Molybdopterin biosynthesis in Amycolatopsis lurida NRRL 2430

Class: Cofactor biosynthesis. Proteins placed by automatic annotation (unreviewed entries).

Member: molybdopterin molybdotransferase (EC 2.10.1.1). Genes: BB31_09060 (A0A2P2FXQ7), BB31_03705 (A0A2P2G1H3)
  adenylyl-molybdopterin + molybdate = Mo-molybdopterin + AMP + H(+) [RHEA:35047]
Member: GTP 3',8-cyclase (EC 4.1.99.22). Genes: moaA (BB31_09270, A0A2P2FXU7)
  GTP + AH2 + S-adenosyl-L-methionine = (8S)-3',8-cyclo-7,8-dihydroguanosine 5'-triphosphate + 5'-deoxyadenosine + L-methionine + A + H(+) [RHEA:49576]
Member: cyclic pyranopterin monophosphate synthase (EC 4.6.1.17). Genes: moaC (BB31_09245, A0A2P2FXT2)
  (8S)-3',8-cyclo-7,8-dihydroguanosine 5'-triphosphate = cyclic pyranopterin phosphate + diphosphate [RHEA:49580]
